Tyrosine Biosynthesis (PW327550)

Organism: Campylobacter rectus RM3267
Category: Metabolic
Propagated by homology from PW000806

Description:
Tyrosine is one of the amino acid used in protein synthesis. The tyrosine biosynthesis pathways is connected with the chorismate biosynthesis pathway. Chorismate biosynthesis produce the chorismate, which can further be converted to prephenate by T-protein. Combined with cofactor, NAD, prephenate has been further converted to 4-Hydroxyphenylpyruvic acid by T-protein with generated NADH and carbon dioxide. Tyrosine aminotransferase catalyzes 4-Hydroxyphenylpyruvic acid to tyrosine, and also converts glutamic acid to oxoglutaric acid. Tyrosine will be further catalyzed into various molecules such as 2-iminoacetate, p-Cresol, 5'Deoxyadenosine and L-Methionine; or it will be exported from cell via the lysine exporter.

Compounds and other labels in the diagram:
2-iminoacetate; 4-Hydroxyphenylpyruvic acid; 5'-Deoxyadenosine; Carbon dioxide; Chorismate; Hydrogen Ion; L-Glutamic acid; L-Methionine; L-Tyrosine; NAD; NADH; NADP; NADPH; O-Phosphotyrosine; Oxoglutaric acid; p-Cresol; Phosphate; Prephenate; Protein; S-Adenosylmethionine; Thiazole; Water